Organism: Miscanthus sinensis
Source: MapMan bin assignment (PLAZA 5.0)

Genes assigned to this bin (3):
- Misin07G524600
- Misin18G071500
- Misin19G075400

MapMan bin: Protein homeostasis > ubiquitin-proteasome system > ubiquitin-fold protein deconjugation > ubiquitin deconjugation > UBP deubiquitinase activities > deubiquitinase (UBP23)
Identifier: 19.2.3.1.1.8
Parent bin: Protein homeostasis > ubiquitin-proteasome system > ubiquitin-fold protein deconjugation > ubiquitin deconjugation > UBP deubiquitinase activities
